UDP-N-acetyl-alpha-D-glucosamine biosynthesis in Carboxydothermus islandicus

Class: Nucleotide-sugar biosynthesis. Proteins placed by automatic annotation (unreviewed entries).

Sub-pathway: UDP-N-acetyl-alpha-D-glucosamine from N-acetyl-alpha-D-glucosamine 1-phosphate
Step 1 of 1: UDP-N-acetylglucosamine diphosphorylase (EC 2.7.7.23); glucosamine-1-phosphate N-acetyltransferase (EC 2.3.1.157). Genes: glmU (ciss_15080, A0A1L8D315)
  N-acetyl-alpha-D-glucosamine 1-phosphate + UTP + H(+) = UDP-N-acetyl-alpha-D-glucosamine + diphosphate [RHEA:13509]
  alpha-D-glucosamine 1-phosphate + acetyl-CoA = N-acetyl-alpha-D-glucosamine 1-phosphate + CoA + H(+) [RHEA:13725]
